# Chromatin organisation > post-translational histone modification > histone lysine methylation > histone methylation reader activities

Organism: Carica papaya
Source: MapMan bin assignment (PLAZA 5.0)

Chromatin organisation > post-translational histone modification > histone lysine methylation > histone methylation reader activities > histone H3K9 methylation reader (AGDP1) (2):
- Cpa.g.sc48.181
- Cpa.g.sc18.95

Chromatin organisation > post-translational histone modification > histone lysine methylation > histone methylation reader activities > histone H3K36 methylation reader (EML) (3):
Cpa.g.sc117.2, Cpa.g.sc189.25, Cpa.g.sc85.77

Identifier: 12.3.3.9
Parent bin: Chromatin organisation > post-translational histone modification > histone lysine methylation
Child terms with annotated genes: Chromatin organisation > post-translational histone modification > histone lysine methylation > histone methylation reader activities > histone H3K9 methylation reader (AGDP1) (2); Chromatin organisation > post-translational histone modification > histone lysine methylation > histone methylation reader activities > histone H3K36 methylation reader (EML) (3)
